Organism: Confluentibacter flavum. Proteins placed by automatic annotation (unreviewed entries).

Member: UDP-3-O-(3-hydroxymyristoyl)glucosamine N-acyltransferase (EC 2.3.1.191). Genes: lpxD (CSW08_14650, A0A2N3HGJ7), lpxD (CSW08_11635, A0A2N3HII4)
  a UDP-3-O-[(3R)-3-hydroxyacyl]-alpha-D-glucosamine + a (3R)-hydroxyacyl-[ACP] = a UDP-2-N,3-O-bis[(3R)-3-hydroxyacyl]-alpha-D-glucosamine + holo-[ACP] + H(+) [RHEA:53836]

Pathway: LPS lipid A biosynthesis (bacterial outer membrane biogenesis) in Confluentibacter flavum.
